# Protein homeostasis > protein quality control > ribosome-associated chaperone activities > NAC chaperone heterodimer

Organism: Pisum sativum
Source: MapMan bin assignment (PLAZA 5.0)

Protein homeostasis > protein quality control > ribosome-associated chaperone activities > NAC chaperone heterodimer > subunit alpha (3):
Psat0ss9348g0160, Psat5g070240, Psat5g071320

Protein homeostasis > protein quality control > ribosome-associated chaperone activities > NAC chaperone heterodimer > subunit beta (3):
Psat2g041440, Psat7g183160, Psat7g183200

Identifier: 19.1.2.1
Parent bin: Protein homeostasis > protein quality control > ribosome-associated chaperone activities
Child terms with annotated genes: Protein homeostasis > protein quality control > ribosome-associated chaperone activities > NAC chaperone heterodimer > subunit alpha (3); Protein homeostasis > protein quality control > ribosome-associated chaperone activities > NAC chaperone heterodimer > subunit beta (3)
